# Amino acid metabolism > degradation > threonine > threonine dehydratase

Organism: Olea europaea
Source: MapMan bin assignment (PLAZA 5.0)

Genes assigned to this bin (2):
- Oeu031870.1
- Oeu040559.1

Identifier: 4.2.5.2
Parent bin: Amino acid metabolism > degradation > threonine
